Glycolysis / Gluconeogenesis - Desulfobulbus oralis
KEGG pathway deo00010
Organism: Desulfobulbus oralis (Prokaryotes > Bacteria > Thermodesulfobacteriota > Desulfobulbus)
The steps and any description are KEGG's general ones. This genome's genes are matched to them by orthology.
Class: Metabolism > Carbohydrate metabolism

Gluconeogenesis, oxaloacetate => fructose-6P (module M00003, complete in this genome):
1. Oxaloacetate => Phosphoenolpyruvate. GTP + Oxaloacetate <=> GDP + Phosphoenolpyruvate + CO2 (R00431, EC 4.1.1.32). Catalysed by phosphoenolpyruvate carboxykinase (GTP): CAY53_05285. Alternatively: ITP + Oxaloacetate <=> IDP + Phosphoenolpyruvate + CO2 (R00726, EC 4.1.1.32). Catalysed by phosphoenolpyruvate carboxykinase (GTP): CAY53_05285.
2. Phosphoenolpyruvate <=> 2-Phospho-D-glycerate. 2-Phospho-D-glycerate <=> Phosphoenolpyruvate + H2O (R00658, EC 4.2.1.11). Catalysed by enolase 1/2/3: CAY53_07255.
3. 2-Phospho-D-glycerate <=> 3-Phospho-D-glycerate (R01518, EC 5.4.2.12). Catalysed by 2,3-bisphosphoglycerate-independent phosphoglycerate mutase: CAY53_02760; 2,3-bisphosphoglycerate-independent phosphoglycerate mutase: CAY53_00505.
4. 3-Phospho-D-glycerate <=> 3-Phospho-D-glyceroyl phosphate. ATP + 3-Phospho-D-glycerate <=> ADP + 3-Phospho-D-glyceroyl phosphate (R01512, EC 2.7.2.3). Catalysed by phosphoglycerate kinase: CAY53_12105.
5. 3-Phospho-D-glyceroyl phosphate <=> D-Glyceraldehyde 3-phosphate. D-Glyceraldehyde 3-phosphate + Orthophosphate + NAD+ <=> 3-Phospho-D-glyceroyl phosphate + NADH + H+ (R01061, EC 1.2.1.12). Catalysed by glyceraldehyde 3-phosphate dehydrogenase (phosphorylating): CAY53_04615, CAY53_12095.
6. D-Glyceraldehyde 3-phosphate <=> Glycerone phosphate (R01015, EC 5.3.1.1). Catalysed by triosephosphate isomerase (TIM): CAY53_12110, CAY53_03755.
7. Glycerone phosphate + D-Glyceraldehyde 3-phosphate <=> D-Fructose 1,6-bisphosphate. D-Fructose 1,6-bisphosphate <=> Glycerone phosphate + D-Glyceraldehyde 3-phosphate (R01068, EC 4.1.2.13). Catalysed by fructose-bisphosphate aldolase, class II: CAY53_11425.
8. D-Fructose 1,6-bisphosphate => D-Fructose 6-phosphate. D-Fructose 1,6-bisphosphate + H2O <=> D-Fructose 6-phosphate + Orthophosphate (R00762, EC 3.1.3.11). Catalysed by fructose-1,6-bisphosphatase I: CAY53_02620.

Glycolysis (Embden-Meyerhof pathway), glucose => pyruvate (module M00001, partly present):
1. alpha-D-Glucose => alpha-D-Glucose 6-phosphate. ATP + alpha-D-Glucose <=> ADP + alpha-D-Glucose 6-phosphate (R01786, EC 2.7.1.2). Catalysed by glucokinase: CAY53_07485.
2. alpha-D-Glucose 6-phosphate <=> D-Fructose 6-phosphate (R13199, EC 5.3.1.9). Catalysed by glucose-6-phosphate isomerase: CAY53_04485.
3. D-Fructose 6-phosphate => D-Fructose 1,6-bisphosphate. ATP + D-Fructose 6-phosphate <=> ADP + D-Fructose 1,6-bisphosphate (R00756, EC 2.7.1.11). Catalysed by ATP-dependent phosphofructokinase / diphosphate-dependent phosphofructokinase: CAY53_09770, CAY53_07645.
4. D-Fructose 1,6-bisphosphate <=> Glycerone phosphate + D-Glyceraldehyde 3-phosphate. Reaction R01068 (CAY53_11425), as in step 7 of module M00003.
5. Glycerone phosphate <=> D-Glyceraldehyde 3-phosphate. Reaction R01015 (CAY53_12110, CAY53_03755), as in step 6 of module M00003.
6. D-Glyceraldehyde 3-phosphate <=> 3-Phospho-D-glyceroyl phosphate. Reaction R01061 (CAY53_04615, CAY53_12095), as in step 5 of module M00003.
7. 3-Phospho-D-glyceroyl phosphate <=> 3-Phospho-D-glycerate. Reaction R01512 (CAY53_12105), as in step 4 of module M00003.
8. 3-Phospho-D-glycerate <=> 2-Phospho-D-glycerate. Reaction R01518 (CAY53_02760, CAY53_00505), as in step 3 of module M00003.
9. 2-Phospho-D-glycerate <=> Phosphoenolpyruvate. Reaction R00658 (CAY53_07255), as in step 2 of module M00003.
10. Phosphoenolpyruvate => Pyruvate. Reaction R00200. No gene is listed for this step.

Further reactions:
Pyruvate <=> Acetyl-CoA. 2 Reduced ferredoxin + Acetyl-CoA + CO2 + 2 H+ <=> 2 Oxidized ferredoxin + Pyruvate + CoA (R01196, EC 1.2.7.1). Catalysed by pyruvate-ferredoxin/flavodoxin oxidoreductase: CAY53_02550.
Enzyme N6-(dihydrolipoyl)lysine <=> Enzyme N6-(lipoyl)lysine. Enzyme N6-(dihydrolipoyl)lysine + NAD+ <=> Enzyme N6-(lipoyl)lysine + NADH + H+ (R07618, EC 1.8.1.4). Catalysed by dihydrolipoyl dehydrogenase: CAY53_01540.
beta-D-Glucose => beta-D-Glucose 6-phosphate. ATP + beta-D-Glucose <=> ADP + beta-D-Glucose 6-phosphate (R01600, EC 2.7.1.2). Catalysed by glucokinase: CAY53_07485.
alpha-D-Glucose 6-phosphate <=> beta-D-Glucose 6-phosphate (R02739, EC 5.3.1.9). Catalysed by glucose-6-phosphate isomerase: CAY53_04485.
alpha-D-Glucose 6-phosphate <=> beta-D-Fructose 6-phosphate (R02740, EC 5.3.1.9). Catalysed by glucose-6-phosphate isomerase: CAY53_04485.
D-Fructose 6-phosphate <=> D-Fructose 1,6-bisphosphate. Diphosphate + D-Fructose 6-phosphate <=> Orthophosphate + D-Fructose 1,6-bisphosphate (R00764, EC 2.7.1.90). Catalysed by ATP-dependent phosphofructokinase / diphosphate-dependent phosphofructokinase: CAY53_09770, CAY53_07645.
D-Glyceraldehyde 3-phosphate => 3-Phospho-D-glycerate. D-Glyceraldehyde 3-phosphate + NADP+ + H2O <=> 3-Phospho-D-glycerate + NADPH + H+ (R01058, EC 1.2.1.9). Catalysed by glyceraldehyde-3-phosphate dehydrogenase (NADP+): CAY53_11490.
Pyruvate <=> Phosphoenolpyruvate. ATP + Pyruvate + H2O <=> AMP + Phosphoenolpyruvate + Orthophosphate (R00199, EC 2.7.9.2). Catalysed by pyruvate, water dikinase: CAY53_11495, CAY53_09310.
Pyruvate <=> Phosphoenolpyruvate. ATP + Pyruvate + Orthophosphate <=> AMP + Phosphoenolpyruvate + Diphosphate (R00206, EC 2.7.9.1). Catalysed by pyruvate, orthophosphate dikinase: CAY53_01240.
Acetaldehyde <=> Acetate. Acetaldehyde + NAD+ + H2O <=> Acetate + NADH + H+ (R00710, EC 1.2.1.3). Catalysed by aldehyde dehydrogenase (NAD+): CAY53_05565.
D-Glucose => alpha-D-Glucose 6-phosphate. Protein N(pi)-phospho-L-histidine + D-Glucose <=> Protein histidine + alpha-D-Glucose 6-phosphate (R02738, EC 2.7.1.199). Catalysed by glucose PTS system EIICB or EIICBA component: CAY53_10095.

Modules complete in this genome:
Gluconeogenesis, oxaloacetate => fructose-6P (M00003)
Pyruvate oxidation, pyruvate => acetyl-CoA (M00307)
